Chorismate biosynthesis in Paenibacillus ginsengarvi

Class: Metabolic intermediate biosynthesis. Proteins placed by automatic annotation (unreviewed entries).

Sub-pathway: chorismate from D-erythrose 4-phosphate and phosphoenolpyruvate
Step 2 of 7: 3-dehydroquinate synthase (EC 4.2.3.4). Genes: aroB (D7M11_11270, A0A3B0CG93)
  7-phospho-2-dehydro-3-deoxy-D-arabino-heptonate = 3-dehydroquinate + phosphate [RHEA:21968]
Step 3 of 7: 3-dehydroquinate dehydratase (EC 4.2.1.10). Genes: aroQ (D7M11_12040, A0A3B0CFL5)
  3-dehydroquinate = 3-dehydroshikimate + H2O [RHEA:21096]
Step 4 of 7: shikimate dehydrogenase (NADP(+)) (EC 1.1.1.25); quinate/shikimate dehydrogenase [NAD(P)(+)] (EC 1.1.1.282); quinate/shikimate dehydrogenase (NAD(+)) (EC 1.1.1.24). Genes: aroE (D7M11_22060, A0A3B0C7Z7)
  shikimate + NADP(+) = 3-dehydroshikimate + NADPH + H(+) [RHEA:17737]
  L-quinate + NAD(+) = 3-dehydroquinate + NADH + H(+) [RHEA:22364]
  shikimate + NAD(+) = 3-dehydroshikimate + NADH + H(+) [RHEA:17741]
Step 5 of 7: shikimate kinase (EC 2.7.1.71). Genes: aroK (D7M11_01660, A0A3B0CNG3)
  shikimate + ATP = 3-phosphoshikimate + ADP + H(+) [RHEA:13121]
Step 6 of 7: 3-phosphoshikimate 1-carboxyvinyltransferase (EC 2.5.1.19). Genes: aroA (D7M11_09300, A0A3B0CKB6), aroA (D7M11_01640, A0A3B0CQF2)
  3-phosphoshikimate + phosphoenolpyruvate = 5-O-(1-carboxyvinyl)-3-phosphoshikimate + phosphate [RHEA:21256]
Step 7 of 7: chorismate synthase (EC 4.2.3.5). Genes: aroC (D7M11_20470, A0A3B0C993), aroC (D7M11_11275, A0A3B0CJ20)
  5-O-(1-carboxyvinyl)-3-phosphoshikimate = chorismate + phosphate [RHEA:21020]
